Chromatin organisation > post-translational histone modification > histone lysine methylation > AOD group histone demethylase activities > lysine-specific demethylase (LDL/KDM1)
Asparagus officinalis, MapMan bin assignment (PLAZA 5.0)

Identifier: 12.3.3.7.1
Parent bin: Chromatin organisation > post-translational histone modification > histone lysine methylation > AOD group histone demethylase activities

Genes assigned to this bin (2):
- evm.TU.AsparagusV1_04.1313.V1.1
- evm.TU.AsparagusV1_03.261.V1.1
